Organism: Malus domestica
Source: MapMan bin assignment (PLAZA 5.0)

Component (5):
MD00G1027300, MD02G1061400, MD00G1026200, MD02G1038900, MD02G1041600

Topoisomerase component (1):
MD04G1023600

MapMan bin: Chromatin organisation > post-translational histone modification > histone arginine methylation > TDRD3-TOP3B methyl-arginine reader complex
Identifier: 12.3.4.3
Parent bin: Chromatin organisation > post-translational histone modification > histone arginine methylation
Child terms with annotated genes: Chromatin organisation > post-translational histone modification > histone arginine methylation > TDRD3-TOP3B methyl-arginine reader complex > reader component TDRD3 (5); Chromatin organisation > post-translational histone modification > histone arginine methylation > TDRD3-TOP3B methyl-arginine reader complex > topoisomerase component TOP3b (1)
